Pathway: O-Antigen nucleotide sugar biosynthesis - Clostridium bornimense
KEGG pathway clt00541
Organism: Clostridium bornimense (Prokaryotes > Bacteria > Clostridia > Clostridium)
Genes are placed on KEGG's reference pathway by orthology. The organism may not use every step.
Class: Metabolism > Glycan biosynthesis and metabolism

The O-antigen is a repetitive glycan polymer with a repeat unit of two to six sugar residues, and comprises the outermost and immunogenic domain of the lipopolysaccharide (map00540). Most of the sugar residues are derived from nucleotide sugars and the genes for their biosynthesis seem to be well conserved among Gram-negative bacterial species. They include UDP-sugars synthesized from Glc-1P via UDP-Glc or from GlcNAc-1P via UDP-GlcNAc, GDP-sugars synthesized from Fru-6P via GDP-Man, and dTDP-sugars and CDP-sugars synthesized from Glc-1P via dTDP-Glc and CDP-Glc, respectively. CMP-sugars are also synthesized from UDP-GlcNAc. The O-antigen nucleotide sugar biosynthesis genes often form gene clusters with glycosyltransferase genes and other processing genes such as for translocation and polymerization.

dTDP-L-Rha biosynthesis, Glc-1P => dTDP-L-Rha (module M00793, complete in this genome):
(1) D-Glucose 1-phosphate => dTDP-glucose. dTTP + D-Glucose 1-phosphate <=> Diphosphate + dTDP-glucose (R02328, EC 2.7.7.24). Catalysed by glucose-1-phosphate thymidylyltransferase: rmlA (CM240_2402).
(2) dTDP-glucose => dTDP-4-oxo-6-deoxy-D-glucose. dTDP-glucose <=> dTDP-4-oxo-6-deoxy-D-glucose + H2O (R06513, EC 4.2.1.46). Catalysed by dTDP-glucose 4,6-dehydratase: rfbB3 (CM240_2401).
(3) dTDP-4-oxo-6-deoxy-D-glucose <=> dTDP-4-dehydro-beta-L-rhamnose (R06514, EC 5.1.3.13). Catalysed by dTDP-4-dehydrorhamnose 3,5-epimerase: rmlC (CM240_2400).
(4) dTDP-4-dehydro-beta-L-rhamnose => dTDP-L-rhamnose. dTDP-L-rhamnose + NADP+ <=> dTDP-4-dehydro-beta-L-rhamnose + NADPH + H+ (R02777, EC 1.1.1.133). Catalysed by dTDP-4-dehydrorhamnose reductase: spsK (CM240_2042).

Further reactions:
  UDP-glucose => UDP-glucuronate. UDP-glucose + H2O + 2 NAD+ <=> UDP-glucuronate + 2 NADH + 2 H+ (R00286, EC 1.1.1.22). Catalysed by UDPglucose 6-dehydrogenase: ywqF (CM240_2077).
  2,4-Bis(acetamido)-2,4,6-trideoxy-beta-L-altropyranose => Pseudaminic acid. 2,4-Bis(acetamido)-2,4,6-trideoxy-beta-L-altropyranose + Phosphoenolpyruvate + H2O <=> Pseudaminic acid + Orthophosphate (R09841, EC 2.5.1.97). Catalysed by pseudaminic acid synthase: pseI (CM240_1654).
  dTDP-4-oxo-6-deoxy-D-glucose => dTDP-4-amino-4,6-dideoxy-D-galactose. dTDP-4-amino-4,6-dideoxy-D-galactose + 2-Oxoglutarate <=> dTDP-4-oxo-6-deoxy-D-glucose + L-Glutamate (R04438, EC 2.6.1.59). Catalysed by dTDP-4-amino-4,6-dideoxygalactose transaminase: rffA (CM240_1095).
  UDP-N-acetyl-alpha-D-glucosamine <=> UDP-N-acetyl-D-mannosamine (R00420, EC 5.1.3.14). Catalysed by UDP-N-acetylglucosamine 2-epimerase (non-hydrolysing): CM240_2290.
  D-Mannose 1-phosphate <=> GDP-mannose. GTP + D-Mannose 1-phosphate <=> Diphosphate + GDP-mannose (R00885, EC 2.7.7.13). Catalysed by mannose-1-phosphate guanylyltransferase: CM240_2327.
  D-Glucose 1-phosphate <=> UDP-glucose. UTP + D-Glucose 1-phosphate <=> Diphosphate + UDP-glucose (R00289, EC 2.7.7.9). Catalysed by UTP--glucose-1-phosphate uridylyltransferase: gtaB (CM240_2046).
  N-Acetyl-alpha-D-glucosamine 1-phosphate => UDP-N-acetyl-alpha-D-glucosamine. UTP + N-Acetyl-alpha-D-glucosamine 1-phosphate <=> Diphosphate + UDP-N-acetyl-alpha-D-glucosamine (R00416, EC 2.7.7.23). Catalysed by bifunctional UDP-N-acetylglucosamine pyrophosphorylase / glucosamine-1-phosphate N-acetyltransferase: glmU (CM240_2538).

Compounds on the reference map, across all species:
UDP-glucose; UDP-N-acetyl-alpha-D-glucosamine; UDP-alpha-D-galactose; D-Fructose 6-phosphate; GDP-mannose; D-Glucose 1-phosphate; CMP-N-acetylneuraminate; UDP-glucuronate; UDP-N-acetyl-D-galactosamine; N-Acetylneuraminate; D-Mannose 6-phosphate; GDP-L-fucose; CDP-glucose; UDP-D-galacturonate; D-Mannose 1-phosphate; N-Acetyl-D-mannosamine; dTDP-4-dehydro-beta-L-rhamnose; dTDP-glucose; UDP-N-acetyl-D-mannosamine; CDP-4-dehydro-6-deoxy-D-glucose; GDP-4-dehydro-6-deoxy-D-mannose; CDP-abequose; UDP-L-iduronate; GDP-6-deoxy-D-talose; GDP-6-deoxy-D-mannose; dTDP-6-deoxy-beta-L-talose; dTDP-L-rhamnose; CDP-3,6-dideoxy-D-glucose; CDP-3,6-dideoxy-D-mannose; UDP-alpha-D-galactofuranose; dTDP-4-amino-4,6-dideoxy-D-glucose; CDP-4-dehydro-3,6-dideoxy-D-glucose; dTDP-4-amino-4,6-dideoxy-D-galactose; N-Acetyl-alpha-D-glucosamine 1-phosphate; UDP-N-acetyl-2-amino-2-deoxy-D-glucuronate; UDP-2-acetamido-4-dehydro-2,6-dideoxyglucose; UDP-2-acetamido-4-amino-2,4,6-trideoxy-alpha-D-glucose; dTDP-4-acetamido-4,6-dideoxy-D-glucose; UDP-N-acetyl-D-mannosaminouronate; dTDP-D-fucose; dTDP-4-oxo-6-deoxy-D-glucose; dTDP-3-oxo-6-deoxy-D-glucose; dTDP-3-amino-3,6-dideoxy-D-glucose; UDP-N-acetyl-D-galactosaminuronic acid; CDP-4-dehydro-3,6-dideoxy-D-glucose epimer; CDP-ascarylose; UDP-2,3-diacetamido-2,3-dideoxy-alpha-D-glucuronate; UDP-2,3-diacetamido-2,3-dideoxy-alpha-D-mannuronate; UDP-2-acetamido-2,6-dideoxy-beta-L-arabino-hexos-4-ulose; dTDP-3-amino-3,6-dideoxy-alpha-D-galactopyranose; dTDP-3-dehydro-6-deoxy-alpha-D-galactopyranose; UDP-4-amino-4,6-dideoxy-N-acetyl-beta-L-altrosamine; UDP-2,4-bis(acetamido)-2,4,6-trideoxy-beta-L-altropyranose; 2,4-Bis(acetamido)-2,4,6-trideoxy-beta-L-altropyranose; Pseudaminic acid; CMP-pseudaminic acid; dTDP-3-acetamido-3,6-dideoxy-alpha-D-galactopyranose; UDP-2-acetamido-3-amino-2,3-dideoxy-alpha-D-glucuronate; UDP-2-acetamido-2-deoxy-alpha-D-ribo-hex-3-uluronate; dTDP-4-acetamido-4,6-dideoxy-alpha-D-galactose; GDP-4-dehydro-3,6-dideoxy-alpha-D-mannose; GDP-beta-L-colitose; GDP-4-amino-4,6-dideoxy-alpha-D-mannose; GDP-4-acetamido-4,6-dideoxy-alpha-D-mannose; dTDP-alpha-D-fucofuranose; UDP-2-acetamido-2,6-dideoxy-beta-L-talose; UDP-2-acetamido-2,6-dideoxy-beta-L-lyxo-4-hexulose; UDP-N-acetyl-beta-L-fucosamine; UDP-2-acetamido-2-deoxy-alpha-D-galacturonamide; UDP-2,3-dideoxy-2-acetamido-3-acetamidino-alpha-D-mannuronic acid; UDP-2-acetamido-4-(D-alanylamino)-2,4,6-trideoxy-alpha-D-glucopyranose; UDP-2-acetamido-4-(D-alanylamino)-2,4,6-trideoxy-alpha-D-mannopyranose; 2-Acetamido-4-(D-alanylamino)-2,4,6-trideoxy-D-mannopyranose; 5-N-Acetyl-7-N-(D-alanyl)-legionaminic acid; CMP-5-N-acetyl-7-N-(D-alanyl)-legionaminic acid; UDP-2,4-diacetamido-2,4,6-trideoxy-beta-L-idose; UDP-2,4-diacetamido-2,4,6-trideoxy-beta-L-gulose; 2,4-Diacetamido-2,4,6-trideoxy-beta-L-gulose; 5,7-Diacetamido-3,5,7,9-tetradeoxy-L-glycero-D-galacto-non-2-ulosonic acid; CMP-5,7-diacetamido-3,5,7,9-tetradeoxy-L-glycero-D-galacto-non-2-ulosonic acid; dTDP-3-acetamido-3,6-dideoxy-alpha-D-glucose; UDP-2-acetamido-2,6-dideoxy-beta-L-mannose; UDP-2-acetamido-2,6-dideoxy-beta-L-glucose; UDP-2-acetamido-2,6-dideoxy-alpha-D-galactose; UDP-2-acetamido-2,6-dideoxy-alpha-D-glucose; UDP-2,6-dideoxy-2-acetamidino-beta-L-galactose; UDP-4-amino-4,6-dideoxy-N-acetyl-beta-L-idosamine; GDP-N-formyl-alpha-D-perosamine; UDP-2-acetamido-4-amino-2,4,6-trideoxy-D-galactose; UDP-2-acetamido-2-deoxy-L-altruronic acid

Modules complete in this genome:
  dTDP-L-Rha biosynthesis, Glc-1P => dTDP-L-Rha (M00793)

Related pathways:
  Amino sugar and nucleotide sugar metabolism
